Organism: Pedobacter aquae. Proteins placed by automatic annotation (unreviewed entries).

Sub-pathway: sn-glycerol 3-phosphate from glycerol
Step 1 of 1: glycerol kinase (EC 2.7.1.30). Genes: glpK (FYC62_12000, A0A5C0VHY5)
  glycerol + ATP = sn-glycerol 3-phosphate + ADP + H(+) [RHEA:21644]

Pathway: glycerol degradation via glycerol kinase pathway (polyol metabolism) in Pedobacter aquae.
